Lipid IV(A) biosynthesis in Leptospira hartskeerlii

Class: Glycolipid biosynthesis. Proteins placed by automatic annotation (unreviewed entries).

Sub-pathway: lipid IV(A) from (3R)-3-hydroxytetradecanoyl-[acyl-carrier-protein] and UDP-N-acetyl-alpha-D-glucosamine
Step 2 of 6: UDP-3-O-acyl-N-acetylglucosamine deacetylase (EC 3.5.1.108). Genes: lpxC (CH357_13365, A0A2M9XBY5)
  a UDP-3-O-[(3R)-3-hydroxyacyl]-N-acetyl-alpha-D-glucosamine + H2O = a UDP-3-O-[(3R)-3-hydroxyacyl]-alpha-D-glucosamine + acetate [RHEA:67816]
Step 6 of 6: tetraacyldisaccharide 4'-kinase (EC 2.7.1.130). Genes: lpxK (CH357_02665, A0A2M9XII7)
  a lipid A disaccharide + ATP = a lipid IVA + ADP + H(+) [RHEA:67840]
